Viral life cycle - HIV-1 - Candidozyma auris
KEGG pathway caur03250
Organism: Candidozyma auris (Eukaryotes > Fungi > Ascomycetes > Pichiomycetes)
Genes are placed on KEGG's reference pathway by orthology. The organism may not use every step.
Class: Genetic Information Processing > Information processing in viruses

## Interactions and regulation (reference wiring, genes placed by orthology)
* CJI96_0003738 [HGS] binds CJI96_0001283 [TSG101].
* CJI96_0001518 [RAN] binds CJI96_0003405 [XPO1].

## Genes
* CJI96_0001462: hypothetical_protein [K09578; EC 5.2.1.8]
* CJI96_0004713: hypothetical_protein [K11648]
* CJI96_0005048: hypothetical_protein [K15436]
* CJI96_0003922: histone_acetyltransferase_GCN5 [K06062; EC 2.3.1.48]
* CJI96_0005424: transcription_elongation_factor_SPT4 [K15171]
* CJI96_0002391: transcription elongation factor SPT5 [K15172]
* CJI96_0003405: exportin CRM1 [K14290]
* CJI96_0001518: GTP-binding_nuclear_protein_GSP1/Ran [K07936]
* CJI96_0003738: ESCRT-0 subunit protein VPS27 [K12182]
* CJI96_0001283: hypothetical_protein [K12183]
* CJI96_0005393: ESCRT-III subunit protein VPS20 [K12195]
* CJI96_0001780: vacuolar-sorting_protein_SNF7 [K12194]
* CJI96_0001729: hypothetical_protein [K12200]
* CJI96_0002595: vacuolar_protein_sorting-associated_protein_4 [K12196]
